# Cell wall organisation > hemicellulose > xyloglucan > modification and degradation > alpha-L-fucosidase (FXG)

Organism: Zoysia japonica ssp. nagirizaki
Source: MapMan bin assignment (PLAZA 5.0)

Genes assigned to this bin (1):
- Zjn_sc00001.1.g05410.1.am.mk

Identifier: 21.2.1.2.7
Parent bin: Cell wall organisation > hemicellulose > xyloglucan > modification and degradation
